DUMP biosynthesis in Amycolatopsis bartoniae

Class: Pyrimidine metabolism. Proteins placed by automatic annotation (unreviewed entries).

Sub-pathway: dUMP from dCTP
Step 1 of 1: dCTP deaminase (dUMP-forming) (EC 3.5.4.30). Genes: dcd (GCM10017566_31480, A0A8H9IT30)
  dCTP + 2 H2O = dUMP + NH4(+) + diphosphate [RHEA:19205]

Sub-pathway: dUMP from dCTP (dUTP route)
Step 2 of 2: dUTP diphosphatase (EC 3.6.1.23). Genes: dut (GCM10017566_43020, A0A8H9IV67)
  dUTP + H2O = dUMP + diphosphate + H(+) [RHEA:10248]
